Organism: Enemella evansiae. Proteins placed by automatic annotation (unreviewed entries).

Sub-pathway: 2-oxobutanoate from L-threonine
Step 1 of 1: threonine ammonia-lyase (EC 4.3.1.19). Genes: ilvA (CGZ94_11750, A0A255GCL1)
  L-threonine = 2-oxobutanoate + NH4(+) [RHEA:22108]

Sub-pathway: 2-oxobutanoate from pyruvate
Step 1 of 3: (R)-citramalate synthase (EC 2.3.3.21). Genes: CGZ94_18010 (A0A255G0T9)
  pyruvate + acetyl-CoA + H2O = (3R)-citramalate + CoA + H(+) [RHEA:19045]

Sub-pathway: L-isoleucine from 2-oxobutanoate
Step 1 of 4: acetolactate synthase (EC 2.2.1.6). Genes: CGZ94_18045 (A0A255G117), CGZ94_18040 (A0A255G9M7)
  2 pyruvate + H(+) = (2S)-2-acetolactate + CO2 [RHEA:25249]
Step 2 of 4: ketol-acid reductoisomerase (NADP(+)) (EC 1.1.1.86); ketol-acid reductoisomerase [NAD(P)(+)] (EC 1.1.1.383). Genes: ilvC (CGZ94_18035, A0A255G5S8)
  (2R)-2,3-dihydroxy-3-methylbutanoate + NADP(+) = (2S)-2-acetolactate + NADPH + H(+) [RHEA:22068]
  (2R,3R)-2,3-dihydroxy-3-methylpentanoate + NADP(+) = (S)-2-ethyl-2-hydroxy-3-oxobutanoate + NADPH + H(+) [RHEA:13493]
Step 3 of 4: dihydroxy-acid dehydratase (EC 4.2.1.9). Genes: ilvD (CGZ94_18050, A0A255G5A3)
  (2R)-2,3-dihydroxy-3-methylbutanoate = 3-methyl-2-oxobutanoate + H2O [RHEA:24809]
  (2R,3R)-2,3-dihydroxy-3-methylpentanoate = (S)-3-methyl-2-oxopentanoate + H2O [RHEA:27694]
Step 4 of 4: branched-chain-amino-acid transaminase (EC 2.6.1.42). Genes: CGZ94_18015 (A0A255G0V6)
  L-leucine + 2-oxoglutarate = 4-methyl-2-oxopentanoate + L-glutamate [RHEA:18321]
  L-isoleucine + 2-oxoglutarate = (S)-3-methyl-2-oxopentanoate + L-glutamate [RHEA:24801]
  L-valine + 2-oxoglutarate = 3-methyl-2-oxobutanoate + L-glutamate [RHEA:24813]

Pathway: L-isoleucine biosynthesis (amino-acid biosynthesis) in Enemella evansiae.
